One subsystem of Path2Models BMID000000141600, a genome-scale metabolic model of Pyrobaculum aerophilum (strain ATCC 51768 / IM2 / DSM 7523 / JCM 9630 / NBRC 100827): 1 reaction and 5 genes.
The model assigns no subsystems; reactions are grouped by the KEGG pathway of their KEGG reaction, so a group may be only a fragment of its pathway. Arrows are two-way because the pipeline did not curate directions.

1. L-glutamate:NAD+ oxidoreductase (deaminating), EC 1.4.1.2, 1.4.1.3, 1.4.1.4
   H2O + NAD(+) + L-glutamate ⇌ H(+) + NADH(2-) + NH4(+) + 2-oxoglutarate  (intracellular)
   Genes: PAE_RS06520 [PAE1996] or PAE_RS11750 [PAE3438] or PAE_RS06410 [PAE1964] or PAE_RS07470 [PAE2251] or PAE_RS11005 [PAE3227]

Subsystem: Taurine and hypotaurine metabolism